# Protein modification > glycosylation > N-linked glycosylation > dolichol-phosphate-linked oligosaccharide precursor assembly > alpha-1,2 glucosyltransferase (ALG10)

Organism: Aquilegia oxysepala
Source: MapMan bin assignment (PLAZA 5.0)

Genes assigned to this bin (1):
- Aqoxy6G01388

Identifier: 18.1.1.4.11
Parent bin: Protein modification > glycosylation > N-linked glycosylation > dolichol-phosphate-linked oligosaccharide precursor assembly
